Nucleocytoplasmic transport - Coprinopsis cinerea (gray shag)
KEGG pathway cci03013
Organism: Coprinopsis cinerea (gray shag) (Eukaryotes > Fungi > Basidiomycetes > Agaricomycetes)
Genes are placed on KEGG's reference pathway by orthology. The organism may not use every step.
Class: Genetic Information Processing > Translation

The exchange of molecules between the nucleus and cytoplasm is mediated through nuclear pore complexes (NPCs) embedded in the nuclear envelope. The NPC is composed of highly conserved, distinct structural modules: the inner pore ring, the cytoplasmic and nuclear rings as well as the cytoplasmic filaments and the nuclear basket. Nuclear transport receptors (e.g. importins and exportins) mediate translocation of cargos through the NPC. Cargo proteins harbouring a nuclear export signal (NES) bind to exportins and Ran-GTP to form an export complex in the nucleoplasm. Nuclear export of bulk mRNA is provided by the non-karyopherin transport proteins TAP-p15 in a Ran-GTP-independent manner. Several EJC factors are known to function in mRNA export.

## Genes
CC1G_06527: hypothetical protein [K18723]
CC1G_07577: ATP-dependent RNA helicase DBP5 [K18655; EC 5.6.2.7]
CC1G_12569: Poly(A)+ RNA export protein [K14298]
CC1G_07578: polyA+ RNA export [K14298]
CC1G_14684: nucleoporin autopeptidase [K14297]
CC1G_03506: nucleoporin nup189 [K14297]
CC1G_03433: ran GTPase activating protein 1 [K14319]
CC1G_01236: ubiquitin-conjugating enzyme9 [K10577]
CC1G_00447: hypothetical protein [K14303]
CC1G_05762: hypothetical protein [K14304]
CC1G_05619: protein transporter SEC13 [K14004]
CC1G_07955: nuclear pore complex protein [K14301]
CC1G_13903: methyltransferase type 11 [K14300]
CC1G_05470: nuclear pore protein seh1 [K14299]
CC1G_00961: hypothetical protein [K25129]
CC1G_00431: nuclear pore glycoprotein p62 [K14306]
CC1G_10941: hypothetical protein [K14307]
CC1G_09505: hypothetical protein [K14308]
CC1G_11206: hypothetical protein [K14310]
CC1G_10650: hypothetical protein [K14311]
CC1G_10523: nucleoporin Nup157/170 [K14312]
CC1G_12190: nucleoporin-interacting protein NIC96 [K14309]
CC1G_15467: hypothetical protein [K14315]
CC1G_01869: nucleoporin Pom152 [K18725]
CC1G_10258: hypothetical protein [K20724]
CC1G_03004: hypothetical protein [K09291]
CC1G_01925: hypothetical protein [K18722]
CC1G_05170: hypothetical protein [K18721]
CC1G_10276: importin alpha protein [K15042]
CC1G_09106: karyopherin Kap95 [K14293]
CC1G_04693: transportin-PC [K18752]
CC1G_10271: mRNA transport regulator [K15436]
CC1G_00926: importin beta-4 subunit [K20221]
CC1G_09591: hypothetical protein [K20222]
CC1G_09590: RAN binding protein-like protein [K20222]
CC1G_08000: hypothetical protein [K20223]
CC1G_00587: hypothetical protein [K20224]
CC1G_00419: ran binding protein 11 [K25201]
CC1G_01550: hypothetical protein [K25202]
CC1G_05317: hypothetical protein [K13151]
CC1G_03919: Crm1-F1 [K14290]
CC1G_12114: importin alpha re-exporter [K18423]
CC1G_12568: KapM protein [K14288]
CC1G_01173: GTP-binding nuclear protein RAN [K07936]
CC1G_06744: translation elongation factor 1 alpha [K03231]
CC1G_09967: cap binding protein 80-PB [K12882]
CC1G_03878: cap-binding protein CPB20 [K12883]
CC1G_08560: 60S ribosomal export protein NMD3 [K07562]
CC1G_08323: RNP containing family member [K12876]
CC1G_02683: mago nashi domain-containing protein [K12877]
CC1G_00176: ATP-dependent RNA helicase FAL1 [K13025; EC 5.6.2.7]
CC1G_02454: hypothetical protein [K12881]
CC1G_07727: RNA annealing factor [K12881]
CC1G_03581: hypothetical protein [K12881]
CC1G_01067: ATP dependent helicase [K14326; EC 5.6.2.5, 5.6.2.3]
CC1G_14170: transcription factor [K14327]
CC1G_10331: hypothetical protein [K14328]
CC1G_10065: hypothetical protein [K14284]
CC1G_06592: hypothetical protein [K14285]
CC1G_03770: ATP-dependent RNA helicase SUB2 [K12812; EC 5.6.2.7]
CC1G_03524: SR-rich pre-mRNA splicing activator [K13171]
CC1G_00245: hypothetical protein [K14294]
CC1G_14673: tho2 protein [K12879]
CC1G_00318: hypothetical protein [K13174]
CC1G_00187: hypothetical protein [K13176]
